Organism: Trifolium pratense
Source: MapMan bin assignment (PLAZA 5.0)

Genes assigned to this bin (2):
- TPR.G18009
- TPR.G34385

MapMan bin: Chromatin organisation > nucleosome remodeling > INO80 chromatin remodeling complex > component IES6
Identifier: 12.4.3.4
Parent bin: Chromatin organisation > nucleosome remodeling > INO80 chromatin remodeling complex
